RNA processing > organelle machinery > pre-mRNA splicing > plastidial RNA splicing > group-II intron splicing > CRS2-CAF splicing factor complexes
Allium sativum, MapMan bin assignment (PLAZA 5.0)

Identifier: 16.11.4.1.1.9
Parent bin: RNA processing > organelle machinery > pre-mRNA splicing > plastidial RNA splicing > group-II intron splicing
Child terms with annotated genes: RNA processing > organelle machinery > pre-mRNA splicing > plastidial RNA splicing > group-II intron splicing > CRS2-CAF splicing factor complexes > component CRS2 (2); RNA processing > organelle machinery > pre-mRNA splicing > plastidial RNA splicing > group-II intron splicing > CRS2-CAF splicing factor complexes > component CAF (2)

RNA processing > organelle machinery > pre-mRNA splicing > plastidial RNA splicing > group-II intron splicing > CRS2-CAF splicing factor complexes > component CRS2 (2):
Asa7G02485, Asa7G02484

RNA processing > organelle machinery > pre-mRNA splicing > plastidial RNA splicing > group-II intron splicing > CRS2-CAF splicing factor complexes > component CAF (2):
Asa1G00227 Asa7G01099
